Organism: Canis familiaris

Inferred computationally, by protein orthology, from the curated human pathway; names of forms and residue numbers follow that pathway's proteins.

Steps (the source gives no order):

Reaction 1: FUT11 O-fucosylates EMI domain-containing proteins
Reaction: MMRN2 + GDP-Fuc => H+ + GDP + FucT,FucS-MMRN2
Location: endoplasmic reticulum lumen
Catalyst: FUT11 [endoplasmic reticulum membrane], fucosyltransferase activity (EC 2.4.1)
Where:
  GDP-Fuc = GDP-beta-L-fucose(2-)
  FucT,FucS-MMRN2: with O-fucosyl-L-serine at 63, O-fucosyl-L-threonine at 67, O-fucosyl-L-threonine at 115
Evidence (PubMed): 39775168, 38237698, 28912033

Reaction 2: FUT10 O-fucosylates EMI domain-containing proteins
Reaction: MMRN2 + GDP-Fuc => H+ + GDP + FucT,FucS-MMRN2
Location: endoplasmic reticulum lumen
Catalyst: Homologues of FUT10 [endoplasmic reticulum membrane], fucosyltransferase activity (EC 2.4.1)
Where:
  Homologues of FUT10 = any of FUT10, POFUT3
Evidence (PubMed): 39775168, 38237698, 28912033

Participating genes (sub-pathways included) (113): A0A8I3MXI4, A0A8I3N8Y6, A0A8I3Q4X1, A0A8I3S4F5, A4GNT, ADAMTS1, ADAMTS10, ADAMTS12, ADAMTS13, ADAMTS14, ADAMTS15, ADAMTS16, ADAMTS17, ADAMTS18, ADAMTS19, ADAMTS2, ADAMTS20, ADAMTS3, ADAMTS4, ADAMTS5, ADAMTS6, ADAMTS7, ADAMTS8, ADAMTS9, ADAMTSL1, ADAMTSL2, ADAMTSL3, ADAMTSL4, ADAMTSL5, B3GALNT2, B3GLCT, B3GNT2, B3GNT3, B3GNT4, B3GNT6, B3GNT7, B3GNT8, B3GNT9, B3GNTL1, B4GALT5, B4GALT6, B4GAT1, C1GALT1, C1GALT1C1, CFP, CHST10, CHST4, CRPPA, DAG1, FKRP, FKTN, FUT10, FUT11, GALNT1, GALNT10, GALNT11, GALNT12, GALNT13, GALNT14, GALNT15, GALNT16, GALNT17, GALNT18, GALNT2, GALNT3, GALNT5, GALNT6, GALNT8, GALNT9, GALNTL5, GALNTL6, GCNT1, GCNT3, LARGE1, LARGE2, LOC102152620, LOC102156144, LOC119879146, LOC607049, MGAT5B, MMRN2, MUC1, MUC13, MUC15, MUC20, MUC4, POFUT2, POFUT3, POMGNT1, POMK, POMT1, POMT2, RXYLT1, SBSPON, SEMA5A, SEMA5B, SLC35A1, SPON1, SPON2, SSPO, ST3GAL1, ST3GAL2, ST3GAL3, ST3GAL4, ST6GAL1, ST6GALNAC2, ST6GALNAC3, ST6GALNAC4, THBS1, THBS2, THSD1, THSD7A, THSD7B

These steps make up the pathway: O-linked glycosylation
Reactome R-CFA-5173105; GO: protein O-linked glycosylation (GO:0006493)

Parent pathway: Post-translational protein modification
Sub-pathways:
- O-glycosylation of TSR domain-containing proteins
- O-linked glycosylation of mucins
- DAG1 glycosylations

Evidence (PubMed): 9673446, 22722607